L-valine biosynthesis in Pseudomonas graminis

Class: Amino-acid biosynthesis. Proteins placed by automatic annotation (unreviewed entries).

Sub-pathway: L-valine from pyruvate
Step 1 of 4: acetolactate synthase (EC 2.2.1.6). Genes: FX982_00833 (A0A4R7VE16), FX982_00834 (A0A6M8MRY2)
  2 pyruvate + H(+) = (2S)-2-acetolactate + CO2 [RHEA:25249]
Step 2 of 4: ketol-acid reductoisomerase (NADP(+)) (EC 1.1.1.86); ketol-acid reductoisomerase [NAD(P)(+)] (EC 1.1.1.383). Genes: ilvC (FX982_00832, A0A4R7VEE6)
  (2R)-2,3-dihydroxy-3-methylbutanoate + NADP(+) = (2S)-2-acetolactate + NADPH + H(+) [RHEA:22068]
  (2R,3R)-2,3-dihydroxy-3-methylpentanoate + NADP(+) = (S)-2-ethyl-2-hydroxy-3-oxobutanoate + NADPH + H(+) [RHEA:13493]
Step 3 of 4: dihydroxy-acid dehydratase (EC 4.2.1.9). Genes: ilvD (FX982_01307, A0A6M8MGW7)
  (2R)-2,3-dihydroxy-3-methylbutanoate = 3-methyl-2-oxobutanoate + H2O [RHEA:24809]
  (2R,3R)-2,3-dihydroxy-3-methylpentanoate = (S)-3-methyl-2-oxopentanoate + H2O [RHEA:27694]
Step 4 of 4: branched-chain-amino-acid transaminase (EC 2.6.1.42). Genes: FX982_04258 (A0A6M8MXV1)
  L-leucine + 2-oxoglutarate = 4-methyl-2-oxopentanoate + L-glutamate [RHEA:18321]
  L-isoleucine + 2-oxoglutarate = (S)-3-methyl-2-oxopentanoate + L-glutamate [RHEA:24801]
  L-valine + 2-oxoglutarate = 3-methyl-2-oxobutanoate + L-glutamate [RHEA:24813]
